Cellular respiration > tricarboxylic acid cycle > succinate dehydrogenase complex > assembly
Panicum hallii, MapMan bin assignment (PLAZA 5.0)

Identifier: 2.3.6.2
Parent bin: Cellular respiration > tricarboxylic acid cycle > succinate dehydrogenase complex
Child terms with annotated genes: Cellular respiration > tricarboxylic acid cycle > succinate dehydrogenase complex > assembly > assembly factor (SDHAF4) (1)

Cellular respiration > tricarboxylic acid cycle > succinate dehydrogenase complex > assembly > assembly factor (SDHAF4) (1):
Pahal.4G320000
